# Nutrient uptake > nitrogen assimilation > ammonium assimilation > glutamate synthase activities

Organism: Salvia bowleyana
Source: MapMan bin assignment (PLAZA 5.0)

Nutrient uptake > nitrogen assimilation > ammonium assimilation > glutamate synthase activities > Fd-dependent glutamate synthase (Fd-GOGAT) (1):
SalBow6G4365

Nutrient uptake > nitrogen assimilation > ammonium assimilation > glutamate synthase activities > NADH-dependent glutamate synthase (NADH-GOGAT) (2):
- SalBow4G0367
- SalBow4G2448

Identifier: 25.1.4.2
Parent bin: Nutrient uptake > nitrogen assimilation > ammonium assimilation
Child terms with annotated genes: Nutrient uptake > nitrogen assimilation > ammonium assimilation > glutamate synthase activities > Fd-dependent glutamate synthase (Fd-GOGAT) (1); Nutrient uptake > nitrogen assimilation > ammonium assimilation > glutamate synthase activities > NADH-dependent glutamate synthase (NADH-GOGAT) (2)
